L-histidine biosynthesis in Streptomyces cyaneogriseus subsp. noncyanogenus

Class: Amino-acid biosynthesis. Proteins placed by automatic annotation (unreviewed entries).

Sub-pathway: L-histidine from 5-phospho-alpha-D-ribose 1-diphosphate
Step 1 of 9: ATP phosphoribosyltransferase (EC 2.4.2.17). Genes: hisG (TU94_05940, A0A0C5FMT8)
  1-(5-phospho-beta-D-ribosyl)-ATP + diphosphate = 5-phospho-alpha-D-ribose 1-diphosphate + ATP [RHEA:18473]
Step 2 of 9: phosphoribosyl-ATP diphosphatase (EC 3.6.1.31). Genes: hisE (TU94_05945, A0A0C5FTT3)
  1-(5-phospho-beta-D-ribosyl)-ATP + H2O = 1-(5-phospho-beta-D-ribosyl)-5'-AMP + diphosphate + H(+) [RHEA:22828]
Step 3 of 9: phosphoribosyl-AMP cyclohydrolase (EC 3.5.4.19); phosphoribosyl-ATP diphosphatase (EC 3.6.1.31). Genes: hisI (TU94_08800, A0A0C5FZR9)
  1-(5-phospho-beta-D-ribosyl)-5'-AMP + H2O = 1-(5-phospho-beta-D-ribosyl)-5-[(5-phospho-beta-D-ribosylamino)methylideneamino]imidazole-4-carboxamide [RHEA:20049]
  1-(5-phospho-beta-D-ribosyl)-ATP + H2O = 1-(5-phospho-beta-D-ribosyl)-5'-AMP + diphosphate + H(+) [RHEA:22828]
Step 4 of 9: 1-(5-phosphoribosyl)-5-[(5-phosphoribosylamino)methylideneamino]imidazole-4-carboxamide isomerase (EC 5.3.1.16); phosphoribosylanthranilate isomerase (EC 5.3.1.24). Genes: priA (TU94_08820, A0A0C5G0E9)
  1-(5-phospho-beta-D-ribosyl)-5-[(5-phospho-beta-D-ribosylamino)methylideneamino]imidazole-4-carboxamide = 5-[(5-phospho-1-deoxy-D-ribulos-1-ylimino)methylamino]-1-(5-phospho-beta-D-ribosyl)imidazole-4-carboxamide [RHEA:15469]
  N-(5-phospho-beta-D-ribosyl)anthranilate = 1-(2-carboxyphenylamino)-1-deoxy-D-ribulose 5-phosphate [RHEA:21540]
Step 5 of 9: imidazole glycerol-phosphate synthase (EC 4.3.2.10). Genes: hisF (TU94_08810, A0A0C5FNX7)
  5-[(5-phospho-1-deoxy-D-ribulos-1-ylimino)methylamino]-1-(5-phospho-beta-D-ribosyl)imidazole-4-carboxamide + L-glutamine = D-erythro-1-(imidazol-4-yl)glycerol 3-phosphate + 5-amino-1-(5-phospho-beta-D-ribosyl)imidazole-4-carboxamide + L-glutamate + H(+) [RHEA:24793]
Step 5 of 9: imidazole glycerol-phosphate synthase (EC 4.3.2.10); glutaminase (EC 3.5.1.2). Genes: hisH (TU94_08825, A0A0C5FYY6)
  5-[(5-phospho-1-deoxy-D-ribulos-1-ylimino)methylamino]-1-(5-phospho-beta-D-ribosyl)imidazole-4-carboxamide + L-glutamine = D-erythro-1-(imidazol-4-yl)glycerol 3-phosphate + 5-amino-1-(5-phospho-beta-D-ribosyl)imidazole-4-carboxamide + L-glutamate + H(+) [RHEA:24793]
  L-glutamine + H2O = L-glutamate + NH4(+) [RHEA:15889]
Step 6 of 9: imidazoleglycerol-phosphate dehydratase (EC 4.2.1.19). Genes: hisB (TU94_08835, A0A0C5FNX9)
  D-erythro-1-(imidazol-4-yl)glycerol 3-phosphate = 3-(imidazol-4-yl)-2-oxopropyl phosphate + H2O [RHEA:11040]
Step 7 of 9: histidinol-phosphate transaminase (EC 2.6.1.9). Genes: hisC (TU94_08840, A0A0C5FV84)
  L-histidinol phosphate + 2-oxoglutarate = 3-(imidazol-4-yl)-2-oxopropyl phosphate + L-glutamate [RHEA:23744]
Step 8 of 9: histidinol-phosphatase (EC 3.1.3.15). Genes: TU94_21690 (A0A0C5G622)
  L-histidinol phosphate + H2O = L-histidinol + phosphate [RHEA:14465]
Step 9 of 9: histidinol dehydrogenase (EC 1.1.1.23). Genes: hisD (TU94_08845, A0A0C5G0F3)
  L-histidinol + 2 NAD(+) + H2O = L-histidine + 2 NADH + 3 H(+) [RHEA:20641]
